Pathway: Pyruvate metabolism - Methanotorris igneus
KEGG pathway mig00620
Organism: Methanotorris igneus (Prokaryotes > Archaea > Methanobacteriota > Methanotorris)
Projected from a reference pathway through KEGG orthologs, so not all of it need apply to this organism.
Only part of this genome's gene assignments is listed here.
Class: Metabolism > Carbohydrate metabolism

## Reactions
  Pyruvate <=> Acetyl-CoA. 2 Reduced ferredoxin + Acetyl-CoA + CO2 + 2 H+ <=> 2 Oxidized ferredoxin + Pyruvate + CoA (R01196, EC 1.2.7.1, 1.2.7.11). Catalysed by pyruvate ferredoxin oxidoreductase alpha subunit: Metig_1355; pyruvate ferredoxin oxidoreductase beta subunit: Metig_1356; pyruvate ferredoxin oxidoreductase delta subunit: Metig_1354; pyruvate ferredoxin oxidoreductase gamma subunit: Metig_1353; 2-oxoglutarate/2-oxoacid ferredoxin oxidoreductase subunit alpha: Metig_1090; 2-oxoglutarate/2-oxoacid ferredoxin oxidoreductase subunit beta: Metig_1429.
  Oxaloacetate <=> (S)-Malate. (S)-Malate + NAD+ <=> Oxaloacetate + NADH + H+ (R00342, EC 1.1.1.37). Catalysed by malate dehydrogenase: Metig_0031.
  Pyruvate <=> Phosphoenolpyruvate. ATP + Pyruvate + H2O <=> AMP + Phosphoenolpyruvate + Orthophosphate (R00199, EC 2.7.9.2). Catalysed by pyruvate, water dikinase: Metig_0773.
  Acetyl-CoA => Acetoacetyl-CoA. 2 Acetyl-CoA <=> CoA + Acetoacetyl-CoA (R00238, EC 2.3.1.9). Catalysed by acetyl-CoA C-acetyltransferase: Metig_1443.
  Acetyl-CoA => (R)-2-Hydroxybutane-1,2,4-tricarboxylate. Acetyl-CoA + H2O + 2-Oxoglutarate <=> (R)-2-Hydroxybutane-1,2,4-tricarboxylate + CoA (R00271, EC 2.3.3.14). Catalysed by methanogen homocitrate synthase: Metig_0696.
  Pyruvate => Oxaloacetate. ATP + Pyruvate + HCO3- <=> ADP + Orthophosphate + Oxaloacetate (R00344, EC 6.4.1.1). Catalysed by pyruvate carboxylase subunit A: Metig_1368.
  Acetyl-CoA => alpha-Isopropylmalate. alpha-Isopropylmalate + CoA <=> Acetyl-CoA + 3-Methyl-2-oxobutanoic acid + H2O (R01213, EC 2.3.3.13). Catalysed by 2-isopropylmalate synthase: Metig_1057.
  (S)-Lactaldehyde => (S)-Lactate. (S)-Lactaldehyde + NAD+ + H2O <=> (S)-Lactate + NADH + H+ (R01446, EC 1.2.1.22). Catalysed by lactaldehyde dehydrogenase: Metig_0694.

## Modules complete in this genome
  Pyruvate oxidation, pyruvate => acetyl-CoA (M00307)
